# Metabolism of xenobiotics by cytochrome P450 - Lichenostomus cassidix (helmeted honeyeater)
KEGG pathway lcai00980
Organism: Lichenostomus cassidix (helmeted honeyeater)
Derived from the reference map by orthology, which does not show that the pathway is active here.
Only part of this genome's gene assignments is listed here.
Class: Metabolism > Xenobiotics biodegradation and metabolism

Reactions:
* (1R,2S)-Naphthalene 1,2-oxide => (1R)-Hydroxy-(2R)-glutathionyl-1,2-dihydronaphthalene. (1R,2S)-Naphthalene 1,2-oxide + Glutathione <=> (1R)-Hydroxy-(2R)-glutathionyl-1,2-dihydronaphthalene (R07002, EC 2.5.1.18). Catalysed by glutathione S-transferase kappa 1: GSTK1 (146445136).
* (1R,2S)-Naphthalene 1,2-oxide => 1,2-Dihydronaphthalene-1,2-diol. (1R,2S)-Naphthalene 1,2-oxide + H2O <=> 1,2-Dihydronaphthalene-1,2-diol (R07013, EC 3.3.2.9). Catalysed by microsomal epoxide hydrolase: EPHX1 (146439163), LOC146439467 (146439467).
* (1S,2R)-Naphthalene 1,2-oxide => (1R)-Glutathionyl-(2R)-hydroxy-1,2-dihydronaphthalene. (1S,2R)-Naphthalene 1,2-oxide + Glutathione <=> (1R)-Glutathionyl-(2R)-hydroxy-1,2-dihydronaphthalene (R07003, EC 2.5.1.18). Catalysed by glutathione S-transferase kappa 1: GSTK1.
* (1S,2R)-Naphthalene 1,2-oxide => (1S)-Hydroxy-(2S)-glutathionyl-1,2-dihydronaphthalene. (1S,2R)-Naphthalene 1,2-oxide + Glutathione <=> (1S)-Hydroxy-(2S)-glutathionyl-1,2-dihydronaphthalene (R07004, EC 2.5.1.18). Catalysed by glutathione S-transferase kappa 1: GSTK1.
* (1S,2R)-Naphthalene 1,2-oxide => 1,2-Dihydronaphthalene-1,2-diol. (1S,2R)-Naphthalene 1,2-oxide + H2O <=> 1,2-Dihydronaphthalene-1,2-diol (R07014, EC 3.3.2.9). Catalysed by microsomal epoxide hydrolase: EPHX1, LOC146439467.
* 1-Nitronaphthalene-7,8-oxide => 1-Nitro-7-hydroxy-8-glutathionyl-7,8-dihydronaphthalene. 1-Nitronaphthalene-7,8-oxide + Glutathione <=> 1-Nitro-7-hydroxy-8-glutathionyl-7,8-dihydronaphthalene (R07023, EC 2.5.1.18). Catalysed by glutathione S-transferase kappa 1: GSTK1.
* 1-Nitronaphthalene-7,8-oxide => 1-Nitro-7-glutathionyl-8-hydroxy-7,8-dihydronaphthalene. 1-Nitronaphthalene-7,8-oxide + Glutathione <=> 1-Nitro-7-glutathionyl-8-hydroxy-7,8-dihydronaphthalene (R07024, EC 2.5.1.18). Catalysed by glutathione S-transferase kappa 1: GSTK1.
* 1-Nitronaphthalene-5,6-oxide => 1-Nitro-5-hydroxy-6-glutathionyl-5,6-dihydronaphthalene. 1-Nitronaphthalene-5,6-oxide + Glutathione <=> 1-Nitro-5-hydroxy-6-glutathionyl-5,6-dihydronaphthalene (R07025, EC 2.5.1.18). Catalysed by glutathione S-transferase kappa 1: GSTK1.
* 1-Nitronaphthalene-5,6-oxide => 1-Nitro-5-glutathionyl-6-hydroxy-5,6-dihydronaphthalene. 1-Nitronaphthalene-5,6-oxide + Glutathione <=> 1-Nitro-5-glutathionyl-6-hydroxy-5,6-dihydronaphthalene (R07026, EC 2.5.1.18). Catalysed by glutathione S-transferase kappa 1: GSTK1.
* 1-Nitronaphthalene-5,6-oxide => 1-Nitro-5,6-dihydroxy-dihydronaphthalene. 1-Nitronaphthalene-5,6-oxide + H2O <=> 1-Nitro-5,6-dihydroxy-dihydronaphthalene (R07027, EC 3.3.2.9). Catalysed by microsomal epoxide hydrolase: EPHX1, LOC146439467.
* Bromobenzene-3,4-oxide => 3,4-Dihydro-3-hydroxy-4-S-glutathionyl bromobenzene. Bromobenzene-3,4-oxide + Glutathione <=> 3,4-Dihydro-3-hydroxy-4-S-glutathionyl bromobenzene (R07069, EC 2.5.1.18). Catalysed by glutathione S-transferase kappa 1: GSTK1.
* Bromobenzene-3,4-oxide => Bromobenzene-3,4-dihydrodiol. Bromobenzene-3,4-oxide + H2O <=> Bromobenzene-3,4-dihydrodiol (R07071, EC 3.3.2.9). Catalysed by microsomal epoxide hydrolase: EPHX1, LOC146439467.
* Bromobenzene-2,3-oxide => 2,3-Dihydro-2-S-glutathionyl-3-hydroxy bromobenzene. Bromobenzene-2,3-oxide + Glutathione <=> 2,3-Dihydro-2-S-glutathionyl-3-hydroxy bromobenzene (R07070, EC 2.5.1.18). Catalysed by glutathione S-transferase kappa 1: GSTK1.
* Bromobenzene-2,3-oxide => Bromobenzene-2,3-dihydrodiol. Bromobenzene-2,3-oxide + H2O <=> Bromobenzene-2,3-dihydrodiol (R07072, EC 3.3.2.9). Catalysed by microsomal epoxide hydrolase: EPHX1, LOC146439467.
* Benzo[a]pyrene-7,8-oxide => Benzo[a]pyrene-7,8-dihydrodiol. Benzo[a]pyrene-7,8-oxide + H2O <=> Benzo[a]pyrene-7,8-dihydrodiol (R07082, EC 3.3.2.9). Catalysed by microsomal epoxide hydrolase: EPHX1, LOC146439467.
* Benzo[a]pyrene-7,8-dihydrodiol => 7,8-Dihydro-7-hydroxy-8-S-glutathionyl-benzo[a]pyrene. Benzo[a]pyrene-7,8-dihydrodiol + Glutathione <=> 7,8-Dihydro-7-hydroxy-8-S-glutathionyl-benzo[a]pyrene + H2O (R07084, EC 2.5.1.18). Catalysed by glutathione S-transferase kappa 1: GSTK1.
* Benzo[a]pyrene-4,5-oxide => 4,5-Dihydro-4-hydroxy-5-S-glutathionyl-benzo[a]pyrene. Benzo[a]pyrene-4,5-oxide + Glutathione <=> 4,5-Dihydro-4-hydroxy-5-S-glutathionyl-benzo[a]pyrene (R07083, EC 2.5.1.18). Catalysed by glutathione S-transferase kappa 1: GSTK1.
* 2,2-Dichloroacetaldehyde => S-(2,2-Dichloro-1-hydroxy)ethyl glutathione. 2,2-Dichloroacetaldehyde + Glutathione <=> S-(2,2-Dichloro-1-hydroxy)ethyl glutathione (R07091, EC 2.5.1.18). Catalysed by glutathione S-transferase kappa 1: GSTK1.
* 1,1-Dichloroethylene epoxide => 2-(S-Glutathionyl)acetyl chloride. 1,1-Dichloroethylene epoxide + Glutathione <=> 2-(S-Glutathionyl)acetyl chloride + Hydrochloric acid (R07092, EC 2.5.1.18). Catalysed by glutathione S-transferase kappa 1: GSTK1.
* 2-(S-Glutathionyl)acetyl chloride => 2-(S-Glutathionyl)acetyl glutathione. 2-(S-Glutathionyl)acetyl chloride + Glutathione <=> 2-(S-Glutathionyl)acetyl glutathione + Hydrochloric acid (R07094, EC 2.5.1.18). Catalysed by glutathione S-transferase kappa 1: GSTK1.
* Chloroacetyl chloride => S-(2-Chloroacetyl)glutathione. Chloroacetyl chloride + Glutathione <=> S-(2-Chloroacetyl)glutathione + Hydrochloric acid (R07093, EC 2.5.1.18). Catalysed by glutathione S-transferase kappa 1: GSTK1.
* Trichloroethene => S-(1,2-Dichlorovinyl)glutathione. Trichloroethene + Glutathione <=> S-(1,2-Dichlorovinyl)glutathione + Hydrochloric acid (R07100, EC 2.5.1.18). Catalysed by glutathione S-transferase kappa 1: GSTK1.
* 2-Bromoacetaldehyde => S-(Formylmethyl)glutathione. 2-Bromoacetaldehyde + Glutathione <=> S-(Formylmethyl)glutathione + Hydrobromic acid (R07116, EC 2.5.1.18). Catalysed by glutathione S-transferase kappa 1: GSTK1.
* 1,2-Dibromoethane => Glutathione episulfonium ion. 1,2-Dibromoethane + Glutathione + H+ <=> Glutathione episulfonium ion + 2 Hydrobromic acid (R07113, EC 2.5.1.18). Catalysed by glutathione S-transferase kappa 1: GSTK1.
* Aflatoxin B1-exo-8,9-epoxide => Aflatoxin B1exo-8,9-epoxide-GSH. Aflatoxin B1-exo-8,9-epoxide + Glutathione <=> Aflatoxin B1exo-8,9-epoxide-GSH (R09409, EC 2.5.1.18). Catalysed by glutathione S-transferase kappa 1: GSTK1.
* Aflatoxin B1-exo-8,9-epoxide => Aflatoxin B1 diol. Aflatoxin B1-exo-8,9-epoxide + H2O <=> Aflatoxin B1 diol (R09410, EC 3.3.2.9). Catalysed by microsomal epoxide hydrolase: EPHX1, LOC146439467.
* 1a,11b-Dihydro-4,9-dimethylbenz[a]anthra[3,4-b]oxirene => trans-3,4-Dihydro-3,4-dihydroxy-7,12-dimethylbenz[a]anthracene. 1a,11b-Dihydro-4,9-dimethylbenz[a]anthra[3,4-b]oxirene + H2O <=> trans-3,4-Dihydro-3,4-dihydroxy-7,12-dimethylbenz[a]anthracene (R09417, EC 3.3.2.9). Catalysed by microsomal epoxide hydrolase: EPHX1, LOC146439467.
* 7,12-Dimethylbenz[a]anthracene 5,6-oxide => trans-5,6-Dihydro-5,6-dihydroxy-7,12-dimethylbenz[a]anthracene. 7,12-Dimethylbenz[a]anthracene 5,6-oxide + H2O <=> trans-5,6-Dihydro-5,6-dihydroxy-7,12-dimethylbenz[a]anthracene (R09443, EC 3.3.2.9). Catalysed by microsomal epoxide hydrolase: EPHX1, LOC146439467.
